Inorganic Ion Transport and Metabolism in Acidocella aminolytica 101 DSM 11237
Subsystem of EMBL GEMs Acidocella aminolytica 101 DSM 11237, a genome-scale metabolic model of Acidocella aminolytica 101 DSM 11237. It holds 36 reactions and 22 genes.
The model file names no subsystems; reactions are grouped by the subsystem or pathway that their identifiers have in BiGG, VMH, KEGG or MetaCyc, so a group may be only a fragment of its pathway.

1. Calcium / sodium antiporter (1:1)
   Calcium [cytosol] + Sodium [periplasm] ⇌ Sodium [cytosol] + Calcium [periplasm]
   Genes: WP_048878097.1

2. Chloride transport out via proton antiport (2:1) (periplasm)
   H+ [cytosol] + 2 Chloride [periplasm] → 2 Chloride [cytosol] + H+ [periplasm]
   Genes: WP_048877150.1 or WP_082075687.1

3. Cuprous Oxidase (Cu+1), EC 1.16.3
   4 Cu+ + 4 H+ + O2 → 4 Cu2+ + 2 H2O  (periplasm)
   Genes: WP_048880738.1

4. Copper (Cu+2) ABC transporter (periplasm), EC 3.6.3.4
   ATP [cytosol] + Cu2+ [cytosol] + H2O [cytosol] → ADP [cytosol] + H+ [cytosol] + Phosphate [cytosol] + Cu2+ [periplasm]
   Genes: WP_048879020.1

5. FMNH2-dependent monooxygenase (methanesulfonate), EC 1.14.14.5
   Reduced FMN + Methanesulfonate + O2 → Formaldehyde + FMN + H+ + H2O + Sulfite  (cytosol)

6. FMNH2-dependent monooxygenase (butanesulfonate), EC 1.14.14.5
   Butanesulfonate + Reduced FMN + O2 → Butanal + FMN + H+ + H2O + Sulfite  (cytosol)

7. Fe-enterobactin transport via ABC system (periplasm), EC 3.6.3.34
   ATP [cytosol] + H2O [cytosol] + Fe-enterobactin [periplasm] → ADP [cytosol] + Fe-enterobactin [cytosol] + H+ [cytosol] + Phosphate [cytosol]

8. Fe-enterobactin reduction (Fe(III)-unloading)
   FADH2 + 2 Fe-enterobactin → 2 Enterochelin + FAD + 2 Fe2+ + 2 H+  (cytosol)

9. Iron (Fe+2) transport out via proton antiport (periplasm)
   Fe2+ [cytosol] + H+ [periplasm] → H+ [cytosol] + Fe2+ [periplasm]
   Genes: WP_048880563.1

10. Iron (II) transport via ABC system (periplasm)
   ATP [cytosol] + H2O [cytosol] + Fe2+ [periplasm] → ADP [cytosol] + Fe2+ [cytosol] + H+ [cytosol] + Phosphate [cytosol]
   Genes: WP_048877745.1 or WP_082075774.1

11. Iron (II) transport in via proton symport (periplasm)
   Fe2+ [periplasm] + H+ [periplasm] → Fe2+ [cytosol] + H+ [cytosol]
   Genes: WP_048877155.1

12. Ferroxidase, EC 1.16.3.1
   4 Fe2+ + 4 H+ + O2 → 4 Fe3+ + 2 H2O  (periplasm)
   Genes: WP_048880738.1

13. Enterochelin transport (secretion periplasm)
   Enterochelin [periplasm] + H+ [periplasm] → H+ [cytosol] + Enterochelin [extracellular space]
   Genes: WP_082075673.1

14. Magnesium (+2) transport in via diffusion
   Magnesium [periplasm] → Magnesium [cytosol]
   Genes: WP_048880071.1

15. Magnesium (Mg+2) ABC transporter (ubtake, periplasm), EC 3.6.3.2
   ATP [cytosol] + H2O [cytosol] + Magnesium [periplasm] → ADP [cytosol] + H+ [cytosol] + Magnesium [cytosol] + Phosphate [cytosol]
   Genes: WP_048878098.1 or WP_073211782.1

16. Manganese (Mn+2) transport out via proton antiport (periplasm)
   Mn2+ [cytosol] + H+ [periplasm] → H+ [cytosol] + Mn2+ [periplasm]
   Genes: WP_048878997.1 or WP_048879731.1 or WP_048880563.1

17. Molybdate transport via ABC system (periplasm), EC 3.6.3.29
   ATP [cytosol] + H2O [cytosol] + Molybdate [periplasm] → ADP [cytosol] + H+ [cytosol] + Molybdate [cytosol] + Phosphate [cytosol]

18. Nitrious oxide transport (diffusion)
   Nitrous oxide [periplasm] ⇌ Nitrous oxide [cytosol]
   Genes: none (spontaneous)

19. Sodium transport out via proton antiport (cytoplasm to periplasm)
   Sodium [cytosol] + H+ [periplasm] → H+ [cytosol] + Sodium [periplasm]
   Genes: WP_048877154.1 or WP_048877780.1 or WP_048877938.1

20. Ammonia reversible transport (periplasm)
   Ammonium [periplasm] ⇌ Ammonium [cytosol]
   Genes: WP_048879194.1 (can also be spontaneous)

21. Nitrate transport in via nitrite antiport (periplasm)
   Nitrite [cytosol] + Nitrate [periplasm] → Nitrate [cytosol] + Nitrite [periplasm]

22. O2 transport via diffusion (periplasm)
   O2 [periplasm] ⇌ O2 [cytosol]
   Genes: none (spontaneous)

23. Salmochelin S4 Fe III transport via ABC system periplasm
   ATP [cytosol] + H2O [cytosol] + Salmochelin-S4-Fe-III [periplasm] → ADP [cytosol] + H+ [cytosol] + Phosphate [cytosol] + Salmochelin-S4-Fe-III [cytosol]

24. Salmochelin S4 Fe III reduction Fe III unloading
   FADH2 + 2 Salmochelin-S4-Fe-III → FAD + 2 Fe2+ + 2 H+ + 2 Salmochelin-S4  (cytosol)

25. Salmochelin S4 transport secretion periplasm
   H+ [periplasm] + Salmochelin-S4 [periplasm] → H+ [cytosol] + Salmochelin-S4 [extracellular space]

26. Sulfate transport via ABC system (periplasm), EC 3.6.3.25
   ATP [cytosol] + H2O [cytosol] + Sulfate [periplasm] → ADP [cytosol] + H+ [cytosol] + Phosphate [cytosol] + Sulfate [cytosol]

27. Zinc (Zn+2) transport out via proton antiport (periplasm)
   Zinc [cytosol] + H+ [periplasm] → H+ [cytosol] + Zinc [periplasm]
   Genes: WP_048878997.1 or WP_048879731.1 or WP_048880563.1

28. Cadmium (Cd+2) transport out via proton antiport (periplasm)
   Cadmium [cytosol] + H+ [periplasm] → H+ [cytosol] + Cadmium [periplasm]
   Genes: WP_048878997.1 or WP_048879731.1 or WP_048880563.1

29. Cadmium (+2) transport in via permease (no H+)
   Cadmium [periplasm] → Cadmium [cytosol]

30. Cobalt (Co+2) transport out via proton antiport (periplasm)
   Co2+ [cytosol] + H+ [periplasm] → H+ [cytosol] + Co2+ [periplasm]
   Genes: WP_048878997.1 or WP_048879731.1 or WP_048880563.1

31. Cobalt transport in via permease (no H+)
   Co2+ [periplasm] → Co2+ [cytosol]
   Genes: WP_048880071.1

32. Potassium transport in via proton symport (periplasm)
   H+ [periplasm] + Potassium [periplasm] → H+ [cytosol] + Potassium [cytosol]
   Genes: WP_048878678.1 or WP_048879748.1

33. Potassium transport out via proton antiport (periplasm)
   Potassium [cytosol] + H+ [periplasm] → H+ [cytosol] + Potassium [periplasm]
   Genes: WP_048877780.1 or WP_048877938.1 or WP_048879196.1

34. Nickle (Ni+2) transport out via proton antiport (periplasm)
   Nickel [cytosol] + H+ [periplasm] → H+ [cytosol] + Nickel [periplasm]
   Genes: WP_048878997.1 or WP_048879731.1 or WP_048880563.1

35. Nickel (+2) transport in via permease (no H+)
   Nickel [periplasm] → Nickel [cytosol]
   Genes: WP_048880071.1

36. Nickel transport via ABC system (uptake, periplasm), EC 3.6.3.24
   ATP [cytosol] + H2O [cytosol] + Nickel [periplasm] → ADP [cytosol] + H+ [cytosol] + Nickel [cytosol] + Phosphate [cytosol]
   Genes: WP_073211782.1